L-proline biosynthesis in Agromyces fucosus

Class: Amino-acid biosynthesis. Proteins placed by automatic annotation (unreviewed entries).

Sub-pathway: L-glutamate 5-semialdehyde from L-glutamate
Step 1 of 2: glutamate 5-kinase (EC 2.7.2.11). Genes: proB (ESP57_02130, A0A4Q2JV26)
  L-glutamate + ATP = L-glutamyl 5-phosphate + ADP [RHEA:14877]
Step 2 of 2: glutamate-5-semialdehyde dehydrogenase (EC 1.2.1.41). Genes: proA (ESP57_02125, A0A4Q2JWP1)
  L-glutamate 5-semialdehyde + phosphate + NADP(+) = L-glutamyl 5-phosphate + NADPH + H(+) [RHEA:19541]

Sub-pathway: L-proline from L-glutamate 5-semialdehyde
Step 1 of 1: pyrroline-5-carboxylate reductase (EC 1.5.1.2). Genes: proC (ESP57_08960, A0A4Q2JPT7)
  L-proline + NADP(+) = (S)-1-pyrroline-5-carboxylate + NADPH + 2 H(+) [RHEA:14109]
  L-proline + NAD(+) = (S)-1-pyrroline-5-carboxylate + NADH + 2 H(+) [RHEA:14105]

Not placed at a step:
Other members. Genes: rocD (ESP57_09505, A0A4Q2JLW4)
